MapMan bin: Cellular respiration > oxidative phosphorylation > cytochrome c > CCM cytochrome c maturation system (system I) > apocytochrome-heme assembly complex > CcmH component
Species: Arabidopsis thaliana
Database: MapMan bin assignment (Mercator4 X4, Ensembl Plants 39)
Identifier: 2.4.4.2.5.3
Parent bin: Cellular respiration > oxidative phosphorylation > cytochrome c > CCM cytochrome c maturation system (system I) > apocytochrome-heme assembly complex

Genes assigned to this bin (1):
- CCMH (cytochrome c biogenesis protein family)
